# Fructose and mannose metabolism - Wujia chipingensis
KEGG pathway wcp00051
Organism: Wujia chipingensis (Prokaryotes > Bacteria > Clostridia > Wujia)
Genes are placed on KEGG's reference pathway by orthology. The organism may not use every step.
Class: Metabolism > Carbohydrate metabolism

Reactions
* D-Fructose => D-Fructose 6-phosphate. ATP + D-Fructose <=> ADP + D-Fructose 6-phosphate (R00760, EC 2.7.1.4). Catalysed by fructokinase: H9Q76_08065.
* D-Fructose 6-phosphate => D-Fructose 1,6-bisphosphate. ATP + D-Fructose 6-phosphate <=> ADP + D-Fructose 1,6-bisphosphate (R00756, EC 2.7.1.11). Catalysed by 6-phosphofructokinase 1: H9Q76_11825; ATP-dependent phosphofructokinase / diphosphate-dependent phosphofructokinase: H9Q76_01430, H9Q76_10605.
* D-Fructose 6-phosphate <=> D-Fructose 1,6-bisphosphate. Diphosphate + D-Fructose 6-phosphate <=> Orthophosphate + D-Fructose 1,6-bisphosphate (R00764, EC 2.7.1.90). Catalysed by ATP-dependent phosphofructokinase / diphosphate-dependent phosphofructokinase: H9Q76_01430, H9Q76_10605.
* D-Fructose 1,6-bisphosphate <=> D-Glyceraldehyde 3-phosphate. D-Fructose 1,6-bisphosphate <=> Glycerone phosphate + D-Glyceraldehyde 3-phosphate (R01068, EC 4.1.2.13). Catalysed by fructose-bisphosphate aldolase, class II: fba (H9Q76_03730).
* D-Glyceraldehyde 3-phosphate <=> Glycerone phosphate (R01015, EC 5.3.1.1). Catalysed by triosephosphate isomerase (TIM): H9Q76_07130.
* D-Fructose 1-phosphate <=> Glycerone phosphate + D-Glyceraldehyde (R02568, EC 4.1.2.13). Catalysed by fructose-bisphosphate aldolase, class II: fba.
* D-Fructose 1-phosphate => D-Fructose 1,6-bisphosphate. ATP + D-Fructose 1-phosphate <=> ADP + D-Fructose 1,6-bisphosphate (R13203, EC 2.7.1.56). Catalysed by 1-phosphofructokinase: pfkB (H9Q76_10090), pfkB (H9Q76_10100).
* D-Fructose => D-Fructose 1-phosphate. Protein N(pi)-phospho-L-histidine + D-Fructose <=> Protein histidine + D-Fructose 1-phosphate (R03232, EC 2.7.1.202). Catalysed by fructose PTS system EIIBC or EIIC component: H9Q76_10085.
* D-Sorbitol <=> D-Fructose. D-Sorbitol + NAD+ <=> D-Fructose + NADH + H+ (R00875, EC 1.1.1.14). Catalysed by L-iditol 2-dehydrogenase: H9Q76_00985.
* D-Allose 6-phosphate <=> D-Allulose 6-phosphate (R09030, EC 5.3.1.6). Catalysed by ribose 5-phosphate isomerase B: rpiB (H9Q76_13170).
